Peroxisome - Stomatobaculum sp. F0698
KEGG pathway stom04146
Organism: Stomatobaculum sp. F0698 (Prokaryotes > Bacteria > Clostridia > Stomatobaculum)
Genes are placed on KEGG's reference pathway by orthology. The organism may not use every step.
Class: Cellular Processes > Transport and catabolism

Peroxisomes are essential organelles that play a key role in redox signalling and lipid homeostasis. They contribute to many crucial metabolic processes such as fatty acid oxidation, biosynthesis of ether lipids and free radical detoxification. The biogenesis of peroxisomes starts with the early peroxins PEX3, PEX16 and PEX19 and proceeds via several steps. The import of membrane proteins into peroxisomes needs PEX19 for recognition, targeting and insertion via docking at PEX3. Matrix proteins in the cytosol are recognized by peroxisomal targeting signals (PTS) and transported to the docking complex at the peroxisomal membrane. Peroxisomes' deficiencies lead to severe and often fatal inherited peroxisomal disorders (PD). PDs are usually classified in two groups. The first group is disorders of peroxisome biogenesis which include Zellweger syndrome, and the second group is single peroxisomal enzyme deficiencies.

## Genes
- QU660_04995: class I adenylate-forming enzyme family protein [K01897; EC 6.2.1.3]
- nudC (QU660_06040): NAD(+) diphosphatase [K03426; EC 3.6.1.22]
- QU660_08475: superoxide dismutase [K04564; EC 1.15.1.1]
